Target: ZNF516
Organism: Homo sapiens
Evidence: text mining, prediction, high-throughput screens or automatic expansion of pathway diagrams; not curated as such by hand
Identifier: Q92618
Protein name: Zinc finger protein 516

Text-mined or predicted regulation:
CDK1 (Cyclin-dependent kinase 1) acts on ZNF516 [NetworKIN; PMID 17570479]
MAPK8 (Mitogen-activated protein kinase 8) acts on ZNF516 [NetworKIN; PMID 17570479]
STAT1 (Signal transducer and activator of transcription 1-alpha/beta) regulates transcription of ZNF516 [PAZAR, DoRothEA confidence D; PMID 17558387]
Transcription factors without a cited paper, each regulates transcription of ZNF516: CEBPA, EGR1, ESR1, ETS1, FOS, FOXA1, FOXP1, GATA3, HNF4A, MITF, PRDM14, SOX2, TAL1, TFAP2C, TP53 [PAZAR, DoRothEA confidence D]; CREB5 [ARACNe-GTEx, KEGG, DoRothEA confidence D]; CTCF [HOCOMOCO, JASPAR, PAZAR, DoRothEA confidence C]; FOXO1, ONECUT1 [ReMap, DoRothEA confidence D]; VDR [HOCOMOCO, PAZAR, DoRothEA confidence C]
Phosphorylation at Ser116 by CDK1 [KEA; PMID 17570479]; MAPK8 [KEA; PMID 17570479]